Glutamate metabolism in Prevotella albensis DSM 11370
Subsystem of AGORA2 Prevotella albensis DSM 11370, a genome-scale metabolic model of Prevotella albensis DSM 11370, version 2.01. It holds 5 reactions and 11 genes.
Reactions are grouped by the subsystem they have in other AGORA2 strains.

1. glutamate racemase (GLUR), EC 5.1.1.3
   D-Glutamate ⇌ L-glutamate  (cytoplasm)
   Genes: g.207235.CDS.587 or g.207235.CDS.332

2. Glutamine Synthetase (GLNS), EC 6.3.1.2
   ATP + L-glutamate + Ammonium → ADP + L-glutamine + proton + hydrogenphosphate  (cytoplasm)
   Genes: g.207235.CDS.815 or g.207235.CDS.116

3. glutaminase (GLUN), EC 1.4.1.13, 1.4.7.1, 3.5.1.2, 3.5.1.38, 4.3.3.6, 6.3.4.2, 6.3.5.2, 6.3.5.4, 6.3.5.5
   L-glutamine + Water → L-glutamate + Ammonium  (cytoplasm)
   Genes: g.207235.CDS.1870

4. glutamate dehydrogenase (NADP) (GLUDy), EC 1.4.1.4
   L-glutamate + Water + Nicotinamide adenine dinucleotide phosphate ⇌ 2-Oxoglutarate + proton + Nicotinamide adenine dinucleotide phosphate - reduced + Ammonium  (cytoplasm)
   Genes: g.207235.CDS.726 or g.207235.CDS.1355

5. L-Glutamate:NADP+ oxidoreductase (transaminating) (GLUOX), EC 1.4.1.13
   2 L-glutamate + Nicotinamide adenine dinucleotide phosphate ⇌ 2-Oxoglutarate + L-glutamine + proton + Nicotinamide adenine dinucleotide phosphate - reduced  (cytoplasm)
   Genes: g.207235.CDS.759 and (g.207235.CDS.724 or g.207235.CDS.929 or g.207235.CDS.647)

Genes: g.207235.CDS.815, g.207235.CDS.116, g.207235.CDS.726, g.207235.CDS.1355, g.207235.CDS.1870, g.207235.CDS.759, g.207235.CDS.724, g.207235.CDS.929, g.207235.CDS.647, g.207235.CDS.587, g.207235.CDS.332